Organism: Saccharomyces cerevisiae

Inferred computationally, by protein orthology, from the curated human pathway; names of forms and residue numbers follow that pathway's proteins.

Steps (the source gives no order):

Step 1. AWAT1 transfers acyl group from acyl-CoA to ARACOH, forming wax esters
ARACOH + Acyl-CoA → CoA-SH + wax ester
Location: endoplasmic reticulum lumen
Catalyst: DGA1(1-328) [endoplasmic reticulum membrane], long-chain-alcohol O-fatty-acyltransferase activity (EC 2.3.1.75)
Where:
  ARACOH = icosan-1-ol
  CoA-SH = coenzyme A(4-)
Evidence (PubMed): 15671038

Step 2. PLA2G4A (cPLA2) hydrolyzes phosphatidylcholine
AA-PC [endoplasmic reticulum membrane] + H2O [cytosol] → H+ [cytosol] + AA [cytosol] + LysoPtdCho [endoplasmic reticulum membrane]
Catalyst: Active PLA2:phosphatidylcholine [endoplasmic reticulum membrane], A2-type glycerophospholipase activity (EC 3.1.1.4)
Where:
  AA-PC = 1-acyl-2-arachidonoyl-sn-glycero-3-phosphocholine
  AA = arachidonate
  LysoPtdCho = 1-O-acyl-sn-glycero-3-phosphocholine
  Active PLA2:phosphatidylcholine = complex of PC, Homologues of p-S505,S727-PLA2G4A, Ca2+
  PC = 1,2-diacyl-sn-glycero-3-phosphocholine
  Homologues of p-S505,S727-PLA2G4A = any of phospho-PLB1, phospho-SPO1, phospho-PLB2, phospho-PLB3
  phospho-PLB1: with O-phospho-L-serine at 505, O-phospho-L-serine at 727
  phospho-SPO1: with O-phospho-L-serine at 505, O-phospho-L-serine at 727
  phospho-PLB2: with O-phospho-L-serine at 505, O-phospho-L-serine at 727
  phospho-PLB3: with O-phospho-L-serine at 505, O-phospho-L-serine at 727
Evidence (PubMed): 21247147, 21746768
Follows, from another pathway: Phospho-cPLA2 translocates to membranes when intracellular calcium levels increase

Genes (sub-pathways included) (15): ARA1, BPT1, DGA1, ECM38, GCY1, LAP2, PLB1, PLB2, PLB3, SBA1, SPO1, YCF1, YDL124W, YJR096W, YPR1

Pathway: Arachidonate metabolism
Reactome R-SCE-2142753; GO: arachidonate metabolic process (GO:0019369)

Part of: Fatty acid metabolism
Child pathways:
- Synthesis of Prostaglandins (PG) and Thromboxanes (TX)
- Synthesis of Leukotrienes (LT) and Eoxins (EX)

Evidence (PubMed): 19244215